Thiamine diphosphate biosynthesis in Deminuibacter soli

Class: Cofactor biosynthesis. Proteins placed by automatic annotation (unreviewed entries).

Sub-pathway: 4-methyl-5-(2-phosphoethyl)-thiazole from 5-(2-hydroxyethyl)-4-methylthiazole
Step 1 of 1: hydroxyethylthiazole kinase (EC 2.7.1.50). Genes: thiM (DXN05_07485, A0A3E1NMT5)
  5-(2-hydroxyethyl)-4-methylthiazole + ATP = 4-methyl-5-(2-phosphooxyethyl)-thiazole + ADP + H(+) [RHEA:24212]

Sub-pathway: thiamine phosphate from 4-amino-2-methyl-5-diphosphomethylpyrimidine and 4-methyl-5-(2-phosphoethyl)-thiazole
Step 1 of 1: thiamine phosphate synthase (EC 2.5.1.3). Genes: thiE (DXN05_07490, A0A3E1NLG1)
  2-(2-carboxy-4-methylthiazol-5-yl)ethyl phosphate + 4-amino-2-methyl-5-(diphosphooxymethyl)pyrimidine + 2 H(+) = thiamine phosphate + CO2 + diphosphate [RHEA:47848]
  4-methyl-5-(2-phosphooxyethyl)-thiazole + 4-amino-2-methyl-5-(diphosphooxymethyl)pyrimidine + H(+) = thiamine phosphate + diphosphate [RHEA:22328]
  2-[(2R,5Z)-2-carboxy-4-methylthiazol-5(2H)-ylidene]ethyl phosphate + 4-amino-2-methyl-5-(diphosphooxymethyl)pyrimidine + 2 H(+) = thiamine phosphate + CO2 + diphosphate [RHEA:47844]

Sub-pathway: thiamine diphosphate from thiamine phosphate
Step 1 of 1: thiamine-phosphate kinase (EC 2.7.4.16). Genes: thiL (DXN05_04730, A0A3E1NQR9)
  thiamine phosphate + ATP = thiamine diphosphate + ADP [RHEA:15913]

Not placed at a step:
Member: aminopyrimidine aminohydrolase (EC 3.5.99.2). Genes: tenA (DXN05_07500, A0A3E1NL18)
  4-amino-5-aminomethyl-2-methylpyrimidine + H2O = 4-amino-5-hydroxymethyl-2-methylpyrimidine + NH4(+) [RHEA:31799]
  thiamine + H2O = 5-(2-hydroxyethyl)-4-methylthiazole + 4-amino-5-hydroxymethyl-2-methylpyrimidine + H(+) [RHEA:17509]
